MapMan bin: External stimuli response > damage > Pep-elicitor peptide receptor kinase (PEPR)
Species: Capsicum annuum
Database: MapMan bin assignment (PLAZA 5.0)
Identifier: 26.8.2
Parent bin: External stimuli response > damage

Genes assigned to this bin (2):
- CAN.G790.29
- CAN.G790.32
